GMP biosynthesis in Wenzhouxiangella sediminis

Class: Purine metabolism. Proteins placed by automatic annotation (unreviewed entries).

Sub-pathway: GMP from XMP (L-Gln route)
Step 1 of 1: GMP synthase (glutamine-hydrolyzing) (EC 6.3.5.2). Genes: guaA (DZC52_13865, A0A3E1K597)
  XMP + L-glutamine + ATP + H2O = GMP + L-glutamate + AMP + diphosphate + 2 H(+) [RHEA:11680]
